Ureide biosynthesis

Organism: Saccharum spontaneum
Source: Plant Reactome R-SSP-1119407; GO: ureide biosynthetic process (GO:0010137)

Inferred computationally, by protein orthology, from the curated rice pathway; names of forms and residue numbers follow that pathway's proteins.

Parent pathway: Nucleotide metabolism

Steps, following the curated links (steps without a link are placed after those that make their inputs):

Reaction 1: Xanthine dehydrogenase
Reaction: H2O + NAD+ [cytosol] + xanthine [cytosol] → H+ [cytosol] + NADH [cytosol] + urate [cytosol]
Enzyme or catalyst: Homologues of xanthine dehydrogenase [cytosol], xanthine dehydrogenase activity (EC 1.17.1.4)
Where:
  xanthine = 9H-xanthine
  urate = 7,9-dihydro-1H-purine-2,6,8(3H)-trione
  Homologues of xanthine dehydrogenase = any of Sspon.01G0013030-1A, Sspon.01G0013030-4D, Sspon.01G0013030-3C
Next: step 2

Reaction 2: Urate oxidase
Reaction: H2O + O2 + urate [peroxisomal matrix] → 5-hydroxyisouric acid [peroxisomal matrix] + H2O2 [peroxisomal matrix]
Enzyme or catalyst: Homologues of uricase [peroxisomal matrix], urate oxidase activity (EC 1.7.3.3)
Where:
  Homologues of uricase = any of Sspon.03G0039740-1C, Sspon.03G0039740-2D
Next: step 3

Reaction 3: Hydroxyisourate hydrolase
Reaction: H2O + 5-hydroxyisouric acid [peroxisomal matrix] → 5-hydroxy-2-oxo-4-ureido-2,5-dihydro-1H imidazole-5-carboxylate [peroxisomal matrix]
Enzyme or catalyst: Homologues of Hydroxyisourate hydrolase [peroxisomal matrix], hydroxyisourate hydrolase activity (EC 3.5.2.17)
Where:
  Homologues of Hydroxyisourate hydrolase = any of Sspon.01G0011490-1A, Sspon.01G0011490-3D, Sspon.01G0011480-2C

Reaction 4: IMP dehydrogenase
Reaction: H2O + NAD+ [plastid stroma] + IMP [plastid stroma] → NADH [plastid stroma] + XMP [plastid stroma]
Enzyme or catalyst: Homologues of CBS domain containing protein [plastid], IMP dehydrogenase activity (EC 1.1.1.205)
Where:
  XMP = 5'-xanthylate(2-)
  Homologues of CBS domain containing protein = any of Sspon.03G0038630-2D, Sspon.03G0038630-1P

Reaction 5: IMP dehydrogenase
Reaction: H2O + NAD+ [mitochondrial matrix] + IMP [mitochondrial matrix] → NADH [mitochondrial matrix] + XMP [mitochondrial matrix]
Enzyme or catalyst: Sspon.06G0025100-2C [mitochondrion], IMP dehydrogenase activity (EC 1.1.1.205)

Reaction 6: IMP dehydrogenase
Reaction: H2O + NAD+ [peroxisomal matrix] + IMP [peroxisomal matrix] → NADH [peroxisomal matrix] + XMP [peroxisomal matrix]
Enzyme or catalyst: Homologues of CBS domain containing protein [peroxisomal matrix], IMP dehydrogenase activity (EC 1.1.1.205)

Genes (13): Sspon.01G0011480-2C, Sspon.01G0011490-1A, Sspon.01G0011490-3D, Sspon.01G0013030-1A, Sspon.01G0013030-3C, Sspon.01G0013030-4D, Sspon.01G0029440-2B, Sspon.01G0029440-4D, Sspon.03G0038630-1P, Sspon.03G0038630-2D, Sspon.03G0039740-1C, Sspon.03G0039740-2D, Sspon.06G0025100-2C